# Spliceosome - Cryptosporidium parvum
KEGG pathway cpv03040
Organism: Cryptosporidium parvum (Eukaryotes > Protists > Alveolates > Apicomplexans)
The steps and any description are KEGG's general ones. This genome's genes are matched to them by orthology.
Class: Genetic Information Processing > Transcription

[Genes]
- cgd8_800: Prp5p C terminal KH. eIF4A-1-family RNA SFII helicase [K12811; EC 5.6.2.7]
- cgd8_3900: Sub2p like superfamily II helicase involved in snRNP biogenesis [K12812; EC 5.6.2.7]
- cgd1_2650: hypothetical protein [K12813; EC 5.6.2.6]
- cgd7_640: Prp16p pre-mRNA splicing factor. HrpA family SFII helicase [K12815; EC 5.6.2.6]
- cgd1_1800: transducin / WD-40 repeat protein family [K12816]
- cgd7_5490: PRP18 (SFM+PRP18 domains) [K12817]
- cgd6_1410: pre-mRNA splicing factor ATP-dependent RNA helicase [K12818; EC 5.6.2.6]
- cgd4_4230: ATP-dependent helicase [K12818; EC 5.6.2.6]
- cgd7_1750: step II splicing factor SLU7 [K12819]
- cgd8_4100: PRP43 involved in spliceosome disassembly mRNA splicing [K12820; EC 5.6.2.6]
- cgd1_2910: hypothetical protein [K11086]
- cgd5_2220: small nuclear ribonucleoprotein D1. SM domain containing protein [K11087]
- cgd4_3190: small nuclear ribonucleoprotein [K11096]
- cgd1_2250: small nucealr riboprotein SMD3, SM domain [K11088]
- cgd4_1660: small nuclear ribonucleoprotein [K11097]
- cgd1_2690: hypothetical protein [K11098]
- cgd7_3970: small nuclear ribonucleoprotein [K11099]
- cgd6_990: U1 snrp Snp1p. RRM domain containing protein [K11093]
- cgd6_2150: U1 snrnp [K11091]
- cgd5_4060: hypothetical protein [K11095]
- cgd7_3950: 2*FF domain protein (phosphopeptide binding) [K12821]
- cgd2_1010: hypothetical protein [K12823; EC 5.6.2.7]
- cgd3_2880: U2 small nuclear ribonucleoprotein A' like LRR repeats [K11092]
- cgd7_2160: Pre-mRNA splicing factor SF3a. 2xSWAP domain protein [K12825]
- splicing factor 3a 66kD (cgd6_2830): N-terminus C2H2 domain [K12826]
- cgd6_4670: Prp9p-like splicing factor 3a subunit 3 snRNP. C-terminal C2H2 [K12827]
- cgd6_4750: splicing factor 3B subunit1-like HEAT repeat containing protein [K12828]
- cgd2_3510: Cus1p U2 snRNP protein [K12829]
- cgd8_4240: possible spliceosome factor [K12830]
- cgd6_4490: U2 snRNP. Hsh49p, RRM domain containing protein [K12831]
- cgd4_890: hypothetical protein [K12832]
- cgd3_2310: hypothetical protein [K12833]
- cgd6_2400: hypothetical protein [K12834]
- cgd8_5240: U2AG splicing factor U2AF U2snRNP auxilliary factor small subunit CCCh+RRM+CCCh-like [K12836]
- cgd2_1480: splicing factor U2AF U2 SnRNP auxiliary factor large subunit, RRM domain [K12837]
- cgd6_1680: splicing factor U2AF U2 snRNP auxiliary factor large subunit; 3 RRM domains [K12837]
- cgd1_3080: splicing factor U2AF like SnRNP auxilary factor large subunit, RRM domain [K12837]
- cgd1_2730: Ro ribonucleoprotein-binding protein 1, RNA binding protein with 3x RRM domains [K12838]
- cgd4_270: 30 kDa splicing factor, SPF 30, tudor domain containing protein [K12839]
- cgd7_1070: snRNP core protein [K12621]
- cgd7_690: small nuclear ribonucleoprotein [K12622]
- cgd4_2710: hypothetical protein [K12623]
- cgd7_4580: U6 snRNA-associated Sm-like protein LSm5. SM domain [K12624]
- cgd7_2040: small nuclear ribonucleo protein [K12625]
- cgd7_3520: hypothetical protein [K12626]
- cgd7_5350: hypothetical protein [K12627]
- cgd5_1740: conserved protein, possible U4/U6 associated RNA splicing factor [K12843]
- cgd5_1130: WD-40 repeat protein family / small nuclear ribonucleoprotein Prp4p-related [K12662]
- cgd8_1560: cyclophilin type peptidyl-prolyl cis-trans isomerase [K09567; EC 5.2.1.8]
- pre-mRNA splicing protein (cgd4_150): Prp31p--like [K12844]
- HOI-POLLOI protein (cgd6_3850): U4/U6.U5 snRNP component; Snu13p; pelota RNA binding domain containing protein [K12845]
- cgd8_2880: hypothetical protein [K12846]
- cgd5_2350: SnRNP assembly defective 1 like ubiquitin C-terminal hydrolase with a UBP finger at the N-terminus [K12847]
- cgd4_1570: hypothetical protein [K11984]
- cgd3_1920: possible PRP38 pre-mRNA splicing factor family member [K12849]
- cgd3_3880: Snu114p GTpase, U5 snRNP-specific protein, 116 kDa [K12852]
- cgd5_920: Pre-mRNA splicing factor Pro1/Prp6. HAT repeat protein [K12855]
- cgd3_2890: Prp8. JAB/PAD domain [K12856]
- cgd4_3140: WD repeat protein [K12857]
- cgd3_3690: U5 snRNP 100 kD protein [K12858; EC 5.6.2.7]
- cgd8_3690: mitosis protein DIM1 [K12859]
- cgd6_4850: PRP19 non-snRNP sliceosome component required for DNA repair [K10599; EC 2.3.2.27]
- cgd5_110: CDC5 cell division cycle 5-like [K12860]
- cgd7_3960: pleiotropic regulator 1 [K12862]
- cgd8_1950: shares a domain with a conserved HREF motif with the CWF15 protein that is involved in mRNA splicing [K12863]
- cgd5_3800: hypothetical protein [K12864]
- cgd2_20: heat shock 70 (HSP70) protein [K03283]
- cgd8_4380: SNW family nuclear protein [K06063]
- cgd7_970: Syf1p. protein with 8 HAT domains [K12867]
- cgd2_2810: hypothetical protein [K12868]
- cgd7_3690: crooked neck protein HAT repeats [K12869]
- cgd5_1790: conserved eukaryotic protein [K12870]
- cgd7_1020: G10 protein [K12873]
- eIF4A-1 (cgd7_3940): eukaryotic translation initiation factor 4A-1; RNA SFII helicase [K13025; EC 5.6.2.7]
- cgd6_1700: RRM domain containing protein [K12883]
- cgd2_3530: possible RNA binding motif, signal peptide [K12893]
- cgd8_3370: splicing factor SRP40 like 2x RRM domains [K12893]
- cgd5_1330: SPAC25G10.01-like RRM domain containing protein [K12897]
- cgd7_940: splicing factor RRM domain containing protein; T22E16.120 SC35-like splicing factor [K12900]
- RRM domain containing protein (cgd6_2740): T22E16.120 Sc35-like splicing factor [K12900]
